MapMan bin: Multi-process regulation > Programmed Cell Death (PCD) system
Species: Dioscorea dumetorum
Database: MapMan bin assignment (PLAZA 5.0)
Identifier: 27.2
Parent bin: Multi-process regulation
Child terms with annotated genes: Multi-process regulation > Programmed Cell Death (PCD) system > PCD regulatory protein (LSD/LOL) (3); Multi-process regulation > Programmed Cell Death (PCD) system > PCD regulatory factor (ILP) (2); Multi-process regulation > Programmed Cell Death (PCD) system > PCD regulatory protein (CAD1) (2); Multi-process regulation > Programmed Cell Death (PCD) system > PCD regulatory protein (NSL1) (1); Multi-process regulation > Programmed Cell Death (PCD) system > LSD-interacting PCD regulatory protein (GILP) (1); Multi-process regulation > Programmed Cell Death (PCD) system > PCD suppressor (BI-1) (1); Multi-process regulation > Programmed Cell Death (PCD) system > vacuole-mediated cell death (11); Multi-process regulation > Programmed Cell Death (PCD) system > PCD suppressor (BON) (1); Multi-process regulation > Programmed Cell Death (PCD) system > PCD suppressor protein kinase (ADI3) (1); Multi-process regulation > Programmed Cell Death (PCD) system > PCD regulatory factor (PDCD5) (2); Multi-process regulation > Programmed Cell Death (PCD) system > CPR5-CKI signalling pathway (2)

Multi-process regulation > Programmed Cell Death (PCD) system > PCD regulatory protein (LSD/LOL) (3):
- DDU314G0393
- DDU359G0003
- DDU613G0260

Multi-process regulation > Programmed Cell Death (PCD) system > PCD regulatory factor (ILP) (2):
DDU027G0092, DDU565G0033

Multi-process regulation > Programmed Cell Death (PCD) system > PCD regulatory protein (CAD1) (2):
DDU743G0193 DDU324G0041

Multi-process regulation > Programmed Cell Death (PCD) system > PCD regulatory protein (NSL1) (1):
DDU879G0518

Multi-process regulation > Programmed Cell Death (PCD) system > LSD-interacting PCD regulatory protein (GILP) (1):
- DDU049G0331

Multi-process regulation > Programmed Cell Death (PCD) system > PCD suppressor (BI-1) (1):
DDU681G0088

Multi-process regulation > Programmed Cell Death (PCD) system > vacuole-mediated cell death (11):
- DDU049G0110
- DDU274G0448
- DDU314G0084
- DDU376G0005
- DDU509G0147
- DDU521G0166
- DDU613G0211
- DDU613G0263
- DDU643G0089
- DDU662G0014
- DDU888G0090

Multi-process regulation > Programmed Cell Death (PCD) system > PCD suppressor (BON) (1):
DDU049G0178

Multi-process regulation > Programmed Cell Death (PCD) system > PCD suppressor protein kinase (ADI3) (1):
- DDU643G0042

Multi-process regulation > Programmed Cell Death (PCD) system > PCD regulatory factor (PDCD5) (2):
DDU556G0912, DDU496G0025

Multi-process regulation > Programmed Cell Death (PCD) system > CPR5-CKI signalling pathway (2):
DDU012G0003, DDU482G0073
